One subsystem of EMBL GEMs Sphingorhabdus flavimaris SMR4y, a genome-scale metabolic model of Sphingorhabdus flavimaris SMR4y: 67 reactions and 54 genes.
The model file names no subsystems; reactions are grouped by the subsystem or pathway that their identifiers have in BiGG, VMH, KEGG or MetaCyc, so a group may be only a fragment of its pathway.

1. 2-dehydro-D-gluconate reductase (NADH)
   H+ + NADH + 2-Dehydro-D-gluconate → D-Gluconate + NAD+  (cytosol)
   Genes: WP_089132294.1

2. 5-dehydro-D-gluconate reductase, EC 1.1.1.69
   5-Dehydro-D-gluconate + H+ + NADPH ⇌ D-Gluconate + NADP+  (cytosol)
   Genes: WP_089134899.1

3. 2-dehydro-D-gluconate reductase (NADPH), EC 1.1.1.215
   H+ + NADPH + 2-Dehydro-D-gluconate → D-Gluconate + NADP+  (cytosol)
   Genes: WP_089132294.1

4. 3-hydroxycinnamate hydroxylase, EC 1.14.13.127
   3-hydroxycinnamic acid + H+ + NADH + O2 → 2,3-dihydroxicinnamic acid + H2O + NAD+  (cytosol)
   Genes: WP_089133910.1 or WP_089134921.1

5. 2,3-dihydroxycinnamate 1,2-dioxygenase, EC 1.13.11.16
   2,3-dihydroxicinnamic acid + O2 → H+ + 2-hydroxy-6-ketononatrienedioate  (cytosol)

6. 2-hydroxy-6-ketononotrienedioate hydrolase, EC 3.7.1.14
   H2O + 2-hydroxy-6-ketononatrienedioate → Fumarate + H+ + 2-Oxopent-4-enoate  (cytosol)
   Genes: WP_089134706.1

7. 2-oxopent-4-enoate hydratase, EC 4.2.1.80
   H2O + 2-Oxopent-4-enoate → 4-Hydroxy-2-oxopentanoate  (cytosol)
   Genes: WP_089133695.1

8. 4-hydroxy-2-oxopentanoate aldolase, EC 4.1.3.39
   4-Hydroxy-2-oxopentanoate → Acetaldehyde + Pyruvate  (cytosol)
   Genes: WP_089133693.1

9. Aldehyde dehydrogenase (acetaldehyde, NAD), EC 1.2.1.5
   Acetaldehyde + H2O + NAD+ → Acetate + 2 H+ + NADH  (cytosol)
   Genes: WP_089133908.1 or WP_089133952.1

10. Methylisocitrate lyase, EC 4.1.3.30
   Methylisocitrate ⇌ Pyruvate + Succinate  (cytosol)
   Genes: WP_089133905.1

11. 3-oxoacid CoA-transferase (Succinyl-CoA: 3-methylbutanoate)
   Succinyl-CoA + 3-Methylbutanoic acid ⇌ Succinate + Isovaleryl-CoA  (cytosol)

12. 4-methyl-2-oxopentaoate dehydrogenase (ferredoxin)
   4-Methyl-2-oxopentanoate + CoA + Ferredoxin (oxidized form 4:2) ⇌ CO2 + H+ + Isovaleryl-CoA + Ferredoxin (reduced form 4:2)  (cytosol)

13. Propanoyl-CoA: succinate CoA-transferase, EC 2.8.3.1
   Propanoyl-CoA + Succinate → Propionate (n-C3:0) + Succinyl-CoA  (cytosol)
   Genes: WP_089131981.1

14. Acetate-CoA ligase (ADP-forming), EC 6.2.1.13
   ATP + CoA + Propionate (n-C3:0) → ADP + Phosphate + Propanoyl-CoA  (cytosol)
   Genes: WP_089134099.1

15. 2-methylcitrate synthase, EC 2.3.3.5
   H2O + Oxaloacetate + Propanoyl-CoA → 2-Methylcitrate + CoA + H+  (cytosol)

16. 2-methylcitrate dehydratase, EC 4.2.1.79
   2-Methylcitrate → Cis-2-Methylaconitate + H2O  (cytosol)

17. 2-methylisocitrate dehydratase, EC 4.2.1.99
   Cis-2-Methylaconitate + H2O ⇌ Methylisocitrate  (cytosol)
   Genes: WP_089132959.1

18. Methylmalonyl-CoA mutase
   Succinyl-CoA → (S)-Methylmalonyl-CoA  (cytosol)
   Genes: WP_089132410.1

19. Methylmalonyl-CoA decarboxylase, EC 4.1.1.9
   H+ + (S)-Methylmalonyl-CoA → CO2 + Propanoyl-CoA  (cytosol)

20. Methylmalonyl-CoA epimerase, EC 5.1.99.1
   (R)-Methylmalonyl-CoA ⇌ (S)-Methylmalonyl-CoA  (cytosol)
   Genes: WP_089132412.1 or WP_089134243.1

21. Methylmalonyl-CoA mutase, EC 5.4.99.2
   Succinyl-CoA → (R)-Methylmalonyl-CoA  (cytosol)
   Genes: WP_089132410.1

22. 3-(3-hydroxy-phenyl)propionate hydroxylase, EC 1.14.13.127
   3-(3-hydroxy-phenyl)propionate + H+ + NADH + O2 → 3-(2,3-Dihydroxyphenyl)propanoate + H2O + NAD+  (cytosol)
   Genes: WP_089133910.1 or WP_089134921.1

23. 2,3-dihydroxypheylpropionate 1,2-dioxygenase, EC 1.13.11.16
   3-(2,3-Dihydroxyphenyl)propanoate + O2 → H+ + 2-Hydroxy-6-oxonona-2,4-diene-1,9-dioate  (cytosol)

24. 2-hydroxy-6-ketonona-2,4-dienedioic acid hydrolase, EC 3.7.1.14
   H2O + 2-Hydroxy-6-oxonona-2,4-diene-1,9-dioate → H+ + 2-Oxopent-4-enoate + Succinate  (cytosol)
   Genes: WP_089134706.1

25. N-acetylmuramate 6-phosphate hydrolase, EC 4.2.1.126
   N-acetylmuramate 6-phosphate + H2O → N-Acetyl-D-glucosamine 6-phosphate + D-Lactate  (cytosol)

26. N-acetylmannosamine 6-phosphate epimerase, EC 5.1.3.9
   N-Acetyl-D-mannosamine 6-phosphate ⇌ N-Acetyl-D-glucosamine 6-phosphate  (cytosol)

27. Alcohol dehydrogenase (methanol), EC 1.1.1.244
   Methanol + NAD+ ⇌ Formaldehyde + H+ + NADH  (cytosol)
   Genes: WP_089132980.1

28. Alcohol dehydrogenase (glycerol), EC 1.1.1.72
   D-Glyceraldehyde + H+ + NADH ⇌ Glycerol + NAD+  (cytosol)
   Genes: WP_089132879.1 or WP_089132980.1

29. Glycerol kinase, EC 2.7.1.30
   ATP + Glycerol → ADP + Glycerol 3-phosphate + H+  (cytosol)
   Genes: WP_089132353.1

30. Glycerol-3-phosphate dehydrogenase (NADP), EC 1.1.1.94
   Glycerol 3-phosphate + NADP+ ⇌ Dihydroxyacetone phosphate + H+ + NADPH  (cytosol)
   Genes: WP_089133179.1

31. Alcohol dehydrogenase (butanol), EC 1.1.1, 1.1.1.-
   NAD+ + Butanol ⇌ Butanal + H+ + NADH  (cytosol)
   Genes: WP_089132980.1

32. Aldehyde dehydrogenase (butanal, NAD)
   Butanal + H2O + NAD+ → Butyrate (n-C4:0) + 2 H+ + NADH  (cytosol)
   Genes: WP_089133908.1

33. Aldehyde dehydrogenase (phenylacetaldehyde, NAD), EC 1.2.1.5
   H2O + NAD+ + Phenylacetaldehyde ⇌ 2 H+ + NADH + Phenylacetic acid  (cytosol)
   Genes: WP_089133908.1 or WP_089133952.1

34. Allantoate amidohydrolase, EC 3.5.3.9
   Allantoate + 2 H+ + 2 H2O → CO2 + 2 Ammonium + (-)-Ureidoglycolate  (cytosol)

35. N-acetyl-D-mannosamine kinase, EC 2.7.1.60
   N-Acetyl-D-mannosamine + ATP → N-Acetyl-D-mannosamine 6-phosphate + ADP + H+  (cytosol)
   Genes: WP_089132534.1

36. L-fucose isomerase, EC 5.3.1.3
   D Arabinose ⇌ D-Ribulose  (cytosol)
   Genes: WP_089134763.1

37. L-arabinose isomerase, EC 5.3.1.4
   L-Arabinose ⇌ L-Ribulose  (cytosol)

38. L-ribulokinase (L-ribulose), EC 2.7.1.16
   ATP + L-Ribulose → ADP + H+ + L-Ribulose 5-phosphate  (cytosol)

39. L-ribulose-phosphate 4-epimerase, EC 5.1.3.4
   L-Ribulose 5-phosphate ⇌ D-Xylulose 5-phosphate  (cytosol)
   Genes: WP_089133355.1

40. 3,5-cyclic-nucleotide phosphodiesterase
   H2O + Cyclic diguanosine monophosphate → H+ + 5-Phosphoguanylyl(3->5)guanosine  (cytosol)
   Genes: WP_089132122.1 or WP_089132277.1 or WP_089132372.1 or WP_089132691.1 or WP_089132703.1 or WP_089133360.1 or WP_089134729.1

41. 2,4-dihydroxyhept-2-ene-1,7-dioic acid aldolase, EC 4.1.2.52
   2,4-Dihydroxyhept-2-enedioate → Pyruvate + Succinic semialdehyde  (cytosol)

42. Fructose-1-phosphate kinase, EC 2.7.1.56
   ATP + D-Fructose 1-phosphate → ADP + D-Fructose 1,6-bisphosphate + H+  (cytosol)

43. Hydroxypyruvate reductase (NADH), EC 1.1.1.81
   H+ + Hydroxypyruvate + NADH → (R)-Glycerate + NAD+  (cytosol)
   Genes: WP_089132294.1 or WP_089133431.1

44. Hydroxypyruvate reductase (NADPH), EC 1.1.1.81
   H+ + Hydroxypyruvate + NADPH → (R)-Glycerate + NADP+  (cytosol)
   Genes: WP_089132294.1

45. Ketoinositol reductase
   Myo-Inositol + NADP+ ⇌ H+ + NADPH + 2-Inosose  (cytosol)
   Genes: WP_089134222.1

46. Lactaldehyde dehydrogenase, EC 1.2.1.22
   H2O + L-Lactaldehyde + NAD+ → 2 H+ + L-Lactate + NADH  (cytosol)
   Genes: WP_089132879.1 or WP_089133470.1 or WP_089133908.1

47. Lacaldehyde reductase (S-propane-1,2-diol forming), EC 1.1.1.77
   H+ + L-Lactaldehyde + NADH ⇌ (S)-Propane-1,2-diol + NAD+  (cytosol)
   Genes: WP_089132980.1

48. Maltose trehalose isomerase, EC 5.4.99.16
   Trehalose ⇌ Maltose  (cytosol)
   Genes: WP_089133033.1

49. Ring 1,2-phenylacetyl-CoA epoxidase (NADPH)
   H+ + NADPH + O2 + Phenylacetyl-CoA → H2O + NADP+ + Ring 1,2-epoxyphenylacetyl-CoA  (cytosol)

50. Ring 1,2-epoxyphenylacetyl-CoA isomerase (oxepin-CoA forming)
   Ring 1,2-epoxyphenylacetyl-CoA ⇌ 2-oxepin-2(3H)-ylideneacetyl-CoA  (cytosol)
   Genes: WP_089132022.1 or WP_089132411.1 or WP_089134891.1

51. Oxepin-CoA hydrolase/ 3-oxo-5,6-dehydrosuberyl-CoA semialdehyde dehydrogenase (NADP+)
   2-oxepin-2(3H)-ylideneacetyl-CoA + 2 H2O + NADP+ → 3-oxo-5,6-dehydrosuberyl-CoA + 2 H+ + NADPH  (cytosol)

52. 3-oxo-5,6-dehydrosuberyl-CoA thiolase, EC 2.3.1.223
   3-oxo-5,6-dehydrosuberyl-CoA + CoA → 2,3-dehydroadipyl-CoA + Acetyl-CoA  (cytosol)
   Genes: (WP_089132022.1 and WP_089133953.1) or (WP_089132411.1 and WP_089133953.1) or (WP_089133953.1 and WP_089134891.1)

53. 2,3-dehydroadipyl-CoA hydratase, EC 4.2.1.17
   2,3-dehydroadipyl-CoA + H2O ⇌ (3S)-3-Hydroxyadipyl-CoA  (cytosol)
   Genes: WP_089132022.1 or WP_089132391.1 or WP_089133941.1

54. 3-hydroxyadipyl-CoA dehydrogenase (NAD+), EC 1.1.1.35
   (3S)-3-Hydroxyadipyl-CoA + NAD+ ⇌ H+ + NADH + 3-Oxoadipyl-CoA  (cytosol)

55. Phosphoglycolate phosphatase, EC 3.1.3.18
   2-Phosphoglycolate + H2O → Glycolate + Phosphate  (cytosol)
   Genes: WP_089133220.1

56. Glycolate oxidase
   Glycolate + Ubiquinone-8 → Glyoxylate + Ubiquinol-8  (cytosol)
   Genes: WP_089133897.1

57. Glycolate oxidase
   Glycolate + Menaquinone 8 → Glyoxylate + Menaquinol 8  (cytosol)
   Genes: WP_089133897.1

58. Glycolate oxidase
   2-Demethylmenaquinone 8 + Glycolate → 2-Demethylmenaquinol 8 + Glyoxylate  (cytosol)
   Genes: WP_089133897.1

59. Phosphoglucomutase, EC 5.4.2.5
   D-Glucose 1-phosphate ⇌ D-Glucose 6-phosphate  (cytosol)

60. Phosphomannomutase, EC 5.4.2.8
   D-Mannose 1-phosphate ⇌ D-Mannose 6-phosphate  (cytosol)
   Genes: WP_089134839.1

61. Mannose-6-phosphate isomerase, EC 5.3.1.8
   D-Mannose 6-phosphate ⇌ D-Fructose 6-phosphate  (cytosol)
   Genes: WP_089131968.1

62. Phenylpropanoate Dioxygenase, EC 1.14.12.19
   H+ + NADH + O2 + Phenylpropanoate → Cis-3-(3-carboxyethyl)-3,5-cyclohexadiene-1,2-diol + NAD+  (cytosol)
   Genes: WP_089132561.1 and WP_089133687.1 and WP_089133688.1 and WP_089133853.1

63. 2,3-dihydroxyphenylpropionate dehydrogenase, EC 1.3.1.87
   Cis-3-(3-carboxyethyl)-3,5-cyclohexadiene-1,2-diol + NAD+ → 3-(2,3-Dihydroxyphenyl)propanoate + H+ + NADH  (cytosol)
   Genes: WP_089133697.1

64. Ribokinase, EC 2.7.1.15
   ATP + D-Ribose → ADP + H+ + Alpha-D-Ribose 5-phosphate  (cytosol)

65. UDPglucose 4-epimerase, EC 5.1.3.2
   UDPglucose ⇌ UDPgalactose  (cytosol)
   Genes: WP_089131969.1 or WP_089133255.1 or WP_089133569.1 or WP_089133748.1

66. Formyl-CoA Transferase, EC 2.8.3.16
   Formyl-CoA + Oxalate ⇌ Formate + Oxalyl-CoA  (cytosol)
   Genes: WP_089133487.1

67. Oxalyl-CoA decarboxylase, EC 4.1.1.8
   H+ + Oxalyl-CoA → CO2 + Formyl-CoA  (cytosol)

Subsystem: Alternate Carbon Metabolism